FAD biosynthesis in Acinetobacter stercoris

Class: Cofactor biosynthesis. Proteins placed by automatic annotation (unreviewed entries).

Sub-pathway: FAD from FMN
Step 1 of 1: FAD synthase (EC 2.7.7.2); riboflavin kinase (EC 2.7.1.26). Genes: ribF (KPC_3300, A0A2U3N384)
  FMN + ATP + H(+) = FAD + diphosphate [RHEA:17237]
  riboflavin + ATP = FMN + ADP + H(+) [RHEA:14357]
